Transport, Outer Membrane Porin in Pseudoclavibacter soli DSM 23366
Subsystem of EMBL GEMs Pseudoclavibacter soli DSM 23366, a genome-scale metabolic model of Pseudoclavibacter soli DSM 23366. It holds 35 reactions.
The model file names no subsystems; reactions are grouped by the subsystem or pathway that their identifiers have in BiGG, VMH, KEGG or MetaCyc, so a group may be only a fragment of its pathway.

reaction | equation | compartment | EC | gene rule | PMID
3PEPTtex: LalaDgluMdap (tripeptide) transport via diffusion (extracellular to periplasm) | L-alanine-D-glutamate-meso-2,6-diaminoheptanedioate [extracellular space] <-> L-alanine-D-glutamate-meso-2,6-diaminoheptanedioate [periplasm] | several | - | - | -
4PEPTtex: LalaDgluMdapDala (pentapeptide) transport via diffusion (extracellular to periplasm) | L-alanine-D-glutamate-meso-2,6-diaminoheptanedioate-D-alanine [extracellular space] <-> L-alanine-D-glutamate-meso-2,6-diaminoheptanedioate-D-alanine [periplasm] | several | - | - | -
ADEtex: Adenine transport via diffusion (extracellular to periplasm) | Adenine [extracellular space] <-> Adenine [periplasm] | several | - | - | -
AKGtex: Alpha-ketoglutarate transport via diffusion (extracellular to periplasm) | 2-Oxoglutarate [extracellular space] <-> 2-Oxoglutarate [periplasm] | several | - | - | -
ALAtex: L-alanine transport via diffusion (extracellular to periplasm) | L-Alanine [extracellular space] <-> L-Alanine [periplasm] | several | - | - | -
ANHGMtex: GlcNAc-anhMurNAc transport via diffusion (extracellular to periplasm) | N-Acetyl-D-glucosamine(anhydrous)N-Acetylmuramic acid [extracellular space] <-> N-Acetyl-D-glucosamine(anhydrous)N-Acetylmuramic acid [periplasm] | several | - | - | -
BALAtex: Beta-alanine transport via diffusion (extracellular to periplasm) | Beta-Alanine [extracellular space] <-> Beta-Alanine [periplasm] | several | - | - | -
CD2tex: Cadmium (Cd+2) transport via diffusion (extracellular to periplasm) | Cadmium [extracellular space] <-> Cadmium [periplasm] | several | - | - | -
CYStex: L-cysteine transport via diffusion (extracellular to periplasm) | L-Cysteine [extracellular space] <-> L-Cysteine [periplasm] | several | - | - | -
DCAtex: Decanoate transport via diffusion (extracellular to periplasm) | Decanoate (n-C10:0) [extracellular space] <-> Decanoate (n-C10:0) [periplasm] | several | - | - | -
D_LACtex: D-lactate transport via diffusion (extracellular to periplasm) | D-Lactate [extracellular space] <-> D-Lactate [periplasm] | several | - | - | -
DSERtex: D-serine transport via diffusion (extracellular to periplasm) | D-Serine [extracellular space] <-> D-Serine [periplasm] | several | - | - | -
FE2tex: Iron (II) transport via diffusion (extracellular to periplasm) | Fe2+ [extracellular space] <-> Fe2+ [periplasm] | several | - | - | -
FOAMtex: Formamide transport via diffusion extracellular to periplasm | Formamide [extracellular space] <-> Formamide [periplasm] | several | - | - | -
G3PGtex: Glycerophoglycerol transport via diffusion (extracellular to periplasm) | Glycerophosphoglycerol [extracellular space] <-> Glycerophosphoglycerol [periplasm] | several | - | - | -
GLNtex: L-glutamine transport via diffusion (extracellular to periplasm) | L-Glutamine [extracellular space] <-> L-Glutamine [periplasm] | several | - | - | -
GLYtex: Glycine transport via diffusion (extracellular to periplasm) | Glycine [extracellular space] <-> Glycine [periplasm] | several | - | - | -
GTHRDtex: Glutathione transport via diffusion (extracellular to periplasm) | Reduced glutathione [extracellular space] <-> Reduced glutathione [periplasm] | several | - | - | -
H2Otex: H2O transport via diffusion (extracellular to periplasm) | H2O [extracellular space] <-> H2O [periplasm] | several | - | none (spontaneous) | -
HG2tex: Mercury (Hg+2) transport via diffusion (extracellular to periplasm) | Hg2+ [extracellular space] <-> Hg2+ [periplasm] | several | - | - | -
HXAtex: Hexanoate transport via diffusion (extracellular to periplasm) | Hexanoate (n-C6:0) [extracellular space] <-> Hexanoate (n-C6:0) [periplasm] | several | - | - | -
HYXNtex: Hypoxanthine transport via diffusion (extracellular to periplasm) | Hypoxanthine [extracellular space] <-> Hypoxanthine [periplasm] | several | - | - | -
ICITtex: Citrate transport via diffusion extracellular to periplasm | Isocitrate [extracellular space] <-> Isocitrate [periplasm] | several | - | - | -
LEUtex: L-leucine transport via diffusion (extracellular to periplasm) | L-Leucine [extracellular space] <-> L-Leucine [periplasm] | several | - | - | -
L_LACtex: L-lactate transport via diffusion (extracellular to periplasm) | L-Lactate [extracellular space] <-> L-Lactate [periplasm] | several | - | - | -
MNtex: Manganese (Mn+2) transport via diffusion (extracellular to periplasm) | Mn2+ [extracellular space] <-> Mn2+ [periplasm] | several | - | - | -
MSO3tex: Methanesulfonate transport via diffusion (extracellular to periplasm) | Methanesulfonate [extracellular space] <-> Methanesulfonate [periplasm] | several | - | - | -
NH4tex: Ammonia transport via diffusion (extracellular to periplasm) | Ammonium [extracellular space] <-> Ammonium [periplasm] | several | - | none (spontaneous) | -
OCTAtex: Octanoate transport via diffusion (extracellular to periplasm) | Octanoate (n-C8:0) [extracellular space] <-> Octanoate (n-C8:0) [periplasm] | several | - | - | -
PTRCtex: Putrescine transport via diffusion (extracellular to periplasm) | Putrescine [extracellular space] <-> Putrescine [periplasm] | several | - | - | -
SERtex: L-serine transport via diffusion (extracellular to periplasm) | L-Serine [extracellular space] <-> L-Serine [periplasm] | several | - | - | -
SKMtex: Shikimate transport via diffusion (extracellular to periplasm) | Shikimate [extracellular space] <-> Shikimate [periplasm] | several | - | - | -
TAURtex: Taurine transport via diffusion (extracellular to periplasm) | Taurine [extracellular space] <-> Taurine [periplasm] | several | - | - | -
URAtex: Uracil transport via diffusion (extracellular to periplasm) | Uracil [extracellular space] <-> Uracil [periplasm] | several | - | - | -
Zn2tex: Zinc (Zn+2) transport via diffusion (extracellular to periplasm) | Zinc [extracellular space] <-> Zinc [periplasm] | several | - | - | -